Organism: Desulfovibrio fairfieldensis. Proteins placed by automatic annotation (unreviewed entries).

Sub-pathway: IMP from hypoxanthine
Step 1 of 1: hypoxanthine phosphoribosyltransferase (EC 2.4.2.8). Genes: AXF13_05495 (A0A0X8JN88)
  IMP + diphosphate = hypoxanthine + 5-phospho-alpha-D-ribose 1-diphosphate [RHEA:17973]
  GMP + diphosphate = guanine + 5-phospho-alpha-D-ribose 1-diphosphate [RHEA:25424]

Pathway: IMP biosynthesis via salvage pathway (purine metabolism) in Desulfovibrio fairfieldensis.
